EMBL GEMs Aerococcus urinaehominis CCUG42038B: genome-scale metabolic model of Aerococcus urinaehominis CCUG42038B
Built automatically with CarveMe from the RefSeq genome (Machado et al. 2018, PMID 30192979).

The model has 1068 reactions, 831 metabolites and 411 genes. Metabolites by compartment: cytosol 597, extracellular space 141, periplasm 93.
The model file names no subsystems; reactions are grouped by the subsystem or pathway that their identifiers have in BiGG, VMH, KEGG or MetaCyc, so a group may be only a fragment of its pathway.

Subsystems (reactions, genes):
- Exchange and demand reactions: 142, 0
- Cell Envelope Biosynthesis: 86, 28
- Transport: 81, 74
- Glycerophospholipid metabolism: 75, 9
- Transport, Inner Membrane: 68, 19
- Alternate Carbon Metabolism: 66, 43
- Cofactor and Prosthetic Group Biosynthesis: 64, 36
- Nucleotide Salvage Pathway: 45, 30
- Transport, extracellular: 32, 8
- Transport, Outer Membrane Porin: 25, 1
- Glycolysis / Gluconeogenesis: 20, 28
- Methionine Metabolism: 19, 9
- Membrane Lipid Metabolism: 18, 5
- Valine, leucine, and isoleucine metabolism: 14, 10
- Purine and Pyrimidine Biosynthesis: 13, 9
- Threonine and Lysine Metabolism: 13, 11
- Tyrosine, Tryptophan, and Phenylalanine Metabolism: 13, 12
- Inorganic Ion Transport and Metabolism: 12, 4
- Transport, Outer Membrane: 11, 0
- Arginine and proline metabolism: 11, 8
- Pyruvate metabolism: 11, 8
- Cysteine Metabolism: 11, 7
- Reactions with no subsystem: 11, 10
- Oxidative Phosphorylation: 10, 5
- Pentose phosphate pathway: 9, 9
- Membrane Metabolism: 9, 1
- Folate Metabolism: 8, 7
- Glycine and Serine Metabolism: 8, 8
- 4 hydroxyphenylacetate catabolism: 7, 1
- Nucleotides and nucleic acids: 6, 1
- Carbohydrates and related molecules: 6, 4
- Methylglyoxal Metabolism: 6, 7
- Sterol Biosynthesis: 6, 3
- Aromatic Compounds Degradation, B Ketoadipate pathway: 5, 3
- Butanoate metabolism: 5, 3
- Amino acids and related molecules: 5, 3
- Murein Biosynthesis: 4, 6
- Murein Recycling: 4, 3
- Citric Acid Cycle: 4, 5
- Alanine and Aspartate Metabolism: 4, 5
- Aromatic Compound degradation: 4, 1
- Glycine, serine and threonine metabolism: 4, 0
- Glyoxylate and dicarboxylate metabolism: 4, 3
- NAD Metabolism: 4, 1
- Vitamins and Cofactor Biosynthesis: 3, 2
- TCA cycle: 3, 2
- Amino Acid Metabolism: 3, 2
- Starch and sucrose metabolism: 3, 3
- Purine metabolism: 3, 1
- Pyrimidine metabolism: 3, 2
- Fatty Acid Metabolism: 3, 0
- Fructose and mannose metabolism: 3, 2
- Nucleotide Metabolism: 2, 2
- Nucleotides: 2, 1
- ATP-driven transport: 2, 5
- Other Amino Acid Metabolism: 2, 2
- Secondary transporters: 2, 2
- Glycerolipid metabolism: 2, 3
- Polyprenyl Metabolism: 2, 1
- Galactose metabolism: 2, 0
- Glutamate metabolism: 2, 2
- Glyoxylate Metabolism: 2, 1
- Nitrogen metabolism: 2, 1
- Biomass and maintenance functions: 2, 3
- Anaplerotic Reactions: 2, 2
- Respiration: 2, 1
- Glycogen and sucrose metabolism: 2, 1
- Sulfur metabolism: 2, 0
- Glycine, serine, alanine, and threonine metabolism: 2, 1
- 1 2 Propanediol Catabolism: 1, 0
- Carbohydrate Metabolism: 1, 1
- Pyruvate Met: 1, 1
- IMP Biosynthesis: 1, 0
- Redox Metabolism: 1, 1
- ARG transport: 1, 0
- Cellulose Metabolism: 1, 0
- Alternate Carbon and Nitrogen source, Amines and Polyamines Metabolism: 1, 0
- Membrane bioenergetics: 1, 0
- Fatty acid activation: 1, 0
- Fatty acid synthesis: 1, 0
- Energy Metabolism: 1, 0
- One carbon pool by folate: 1, 0
- Putative Transporters: 1, 0
- Calvin cycle/Pentose phosphate pathway: 1, 1
- Tyrosine metabolism: 1, 1
- Central Metabolism: 1, 1
- Inositol phosphate metabolism: 1, 0
- Nicotinate and nicotinamide metabolism: 1, 1
- Photorespiration/Glyoxylate Degredation: 1, 0
- Propanoate metabolism: 1, 0
- Histidine metabolism: 1, 1
- Starch metabolism: 1, 1
- Raffinose Metabolism: 1, 1
- Thiamine metabolism: 1, 0
- Tryptophan metabolism: 1, 3
- Aminosugar metabolism: 1, 2

Biomass reaction Biomass reaction: 0.000215957 10-Formyltetrahydrofolate + 0.497466 L-Alanine + 0.000215957 S-Adenosyl-L-methionine + 0.286451 L-Arginine + 0.233442 L-Asparagine + 0.233442 L-Aspartate + 52.4155 ATP + 0.00504062 Calcium + 0.00504062 Chloride + 0.000557809 Coenzyme A + 9.68419e-05 Co2+ + 0.129292 CTP + 0.000686609 Cu2+ + 0.0886878 L-Cysteine + 0.0253397 DATP + 0.0261638 DCTP + 0.0261638 DGTP + 0.0253397 DTTP + 0.000215957 Flavin adenine dinucleotide oxidized + 0.00650293 Fe2+ + 0.00756142 Fe3+ + 0.254849 L-Glutamine + 0.254849 L-Glutamate + 0.59329 Glycine + 0.208303 GTP + 47.0666 H2O + 0.0917461 L-Histidine + 0.281354 L-Isoleucine + 0.189029 Potassium + 0.436303 L-Leucine + 0.332324 L-Lysine + 0.148832 L-Methionine + 0.00840103 Magnesium + 0.000215957 5,10-Methylenetetrahydrofolate + 0.000669178 Mn2+ + 9.68419e-05 Menaquinol 8 + 0.00177318 Nicotinamide adenine dinucleotide + 0.000432883 Nicotinamide adenine dinucleotide phosphate + 0.179414 L-Phenylalanine + 0.214074 L-Proline + 0.000215957 Pyridoxal 5'-phosphate + 0.000215957 Riboflavin + 0.208977 L-Serine + 0.004201 Sulfate + 0.000215957 5,6,7,8-Tetrahydrofolate + 0.000215957 Thiamine diphosphate + 0.245675 L-Threonine + 0.0550478 L-Tryptophan + 0.133541 L-Tyrosine + 0.0968419 Undecaprenyl-diphospho-N-acetylmuramoyl-(N-acetylglucosamine)-L-ala-D-glu-meso-2,6-diaminopimeloyl-D-ala-D-ala + 0.139553 UTP + 0.409798 L-Valine + 0.000330231 Zinc => 52.2462 ADP + 52.2462 H+ + 52.242 Phosphate + 0.749462 Diphosphate